One subsystem of AGORA2 Anaerostipes caccae ERR2221104, a genome-scale metabolic model of Anaerostipes caccae ERR2221104, version 2.01: 5 reactions and 6 genes.

1. Coproporphyrinogen Oxidase (O2 Required), EC 1.3.3.3
   Coproporphyrinogen III + 2 H+ + O2 -> 2 CO2 + 2 H2O + Protoporphyrinogen IX  (cytosol)
   Genes: ERR2221104.contigs.RAST.CDS.2502

2. glutamate-1-semialdehyde aminotransferase, EC 5.4.3.8
   L-Glutamate 1-semialdehyde <-> 5-Amino-4-oxopentanoate  (cytosol)
   Genes: ERR2221104.contigs.RAST.CDS.2241 or ERR2221104.contigs.RAST.CDS.113

3. Porphobilinogen Synthase, EC 4.2.1.24
   2 5-Amino-4-oxopentanoate -> 2 H2O + H+ + Porphobilinogen  (cytosol)
   Genes: ERR2221104.contigs.RAST.CDS.2240

4. Hydroxymethylbilane Synthase, EC 2.5.1.61, 4.3.1.8
   H2O + 4 Porphobilinogen -> Hydroxymethylbilane + 4 Ammonium  (cytosol)
   Genes: ERR2221104.contigs.RAST.CDS.2239

5. Uroporphyrinogen-Iii Synthase, EC 4.2.1.75
   Hydroxymethylbilane -> H2O + Uroporphyrinogen III  (cytosol)
   Genes: ERR2221104.contigs.RAST.CDS.2278

Genes: ERR2221104.contigs.RAST.CDS.2502, ERR2221104.contigs.RAST.CDS.2241, ERR2221104.contigs.RAST.CDS.113, ERR2221104.contigs.RAST.CDS.2239, ERR2221104.contigs.RAST.CDS.2240, ERR2221104.contigs.RAST.CDS.2278

Subsystem: Heme synthesis